MapMan bin: Photosynthesis > photophosphorylation > photosystem II > photosynthetic acclimation > acclimation factor activities > light-responsive regulatory protein (SEP)
Species: Calamus simplicifolius
Database: MapMan bin assignment (PLAZA 5.0)
Identifier: 1.1.1.5.5.3
Parent bin: Photosynthesis > photophosphorylation > photosystem II > photosynthetic acclimation > acclimation factor activities

Genes assigned to this bin (5):
CALSI_Maker00007752, CALSI_Maker00008856, CALSI_Maker00020591, CALSI_Maker00028992, CALSI_Maker00031488
